Organism: Marinobacter lutaoensis. Proteins placed by automatic annotation (unreviewed entries).

Member: diacylglycerol O-acyltransferase (EC 2.3.1.20). Genes: BTO32_11245 (A0A1V2DRA9), BTO32_10580 (A0A1V2DS14), BTO32_11875 (A0A1V2DSG8)
  an acyl-CoA + a 1,2-diacyl-sn-glycerol = a triacyl-sn-glycerol + CoA [RHEA:10868]

Pathway: triacylglycerol biosynthesis (glycerolipid metabolism) in Marinobacter lutaoensis.
